L-serine biosynthesis in Salegentibacter flavus

Class: Amino-acid biosynthesis. Proteins placed by automatic annotation (unreviewed entries).

Sub-pathway: L-serine from 3-phospho-D-glycerate
Step 1 of 3: phosphoglycerate dehydrogenase (EC 1.1.1.95); 2-oxoglutarate reductase (EC 1.1.1.399). Genes: SAMN05660413_02568 (A0A1I5BVI5)
  (2R)-3-phosphoglycerate + NAD(+) = 3-phosphooxypyruvate + NADH + H(+) [RHEA:12641]
  (R)-2-hydroxyglutarate + NAD(+) = 2-oxoglutarate + NADH + H(+) [RHEA:49612]
Step 2 of 3: phosphoserine transaminase (EC 2.6.1.52). Genes: serC (SAMN05660413_01087, A0A1I4Z4R5)
  O-phospho-L-serine + 2-oxoglutarate = 3-phosphooxypyruvate + L-glutamate [RHEA:14329]
  4-(phosphooxy)-L-threonine + 2-oxoglutarate = (R)-3-hydroxy-2-oxo-4-phosphooxybutanoate + L-glutamate [RHEA:16573]
